Trehalose biosynthesis in Sagittula marina

Class: Glycan biosynthesis. Proteins placed by automatic annotation (unreviewed entries).

Other members. Genes: GGQ68_001334 (A0A7W6DQR1)
